interleukin-27 signaling pathway
Chinchilla lanigera, Rat Genome Database Pathway Ontology annotations

Interleukin-27, an interleukin-12 family member, it induces various T cell populations to differentiate and stimulates them to produce interleukin-10.

Identifier: PW:0000916
Synonyms: Il-27 signaling pathway
Parent terms: is a interleukin-12 family mediated signaling pathway
Evidence codes: ISO sequence orthology

Genes annotated directly: ISO from PID (26):
Il18, Il6st, Stat4, Il6, Tyk2, Il27, Tnf, Tbx21, Stat3, Gata3, Jak1, Il1b, Stat1, Jak2, Il2, Il12rb2, Ebi3, Il17a, Il12b, Stat5a, Il27ra, Stat2, Il12rb1, Il12a, Tgfb1,
Ifng
